A KEGG organism pathway
Organism: Symmachiella dynata (Prokaryotes > Bacteria > Planctomycetota > Symmachiella)
Derived from the reference map by orthology, which does not show that the pathway is active here.

Reaction sequence 1:
(1) Pyruvate => (S)-2-Acetolactate. (S)-2-Acetolactate + CO2 <=> 2 Pyruvate (R00226, EC 2.2.1.6). Catalysed by acetolactate synthase I/II/III large subunit: ilvB (Mal52_52630); acetolactate synthase I/III small subunit: ilvH (Mal52_56090).
(2) (S)-2-Acetolactate <=> 3-Hydroxy-3-methyl-2-oxobutanoic acid (R05071, EC 1.1.1.86). Catalysed by ketol-acid reductoisomerase: ilvC (Mal52_56080).
(3) 3-Hydroxy-3-methyl-2-oxobutanoic acid <=> (R)-2,3-Dihydroxy-3-methylbutanoate. (R)-2,3-Dihydroxy-3-methylbutanoate + NADP+ <=> 3-Hydroxy-3-methyl-2-oxobutanoic acid + NADPH + H+ (R04440, EC 1.1.1.86). Catalysed by ketol-acid reductoisomerase: ilvC.
- Alternative to steps 2-3: (S)-2-Acetolactate => (R)-2,3-Dihydroxy-3-methylbutanoate. (R)-2,3-Dihydroxy-3-methylbutanoate + NADP+ <=> (S)-2-Acetolactate + NADPH + H+ (R04439, EC 1.1.1.86). Catalysed by ketol-acid reductoisomerase: ilvC.
(4) (R)-2,3-Dihydroxy-3-methylbutanoate => 3-Methyl-2-oxobutanoic acid. (R)-2,3-Dihydroxy-3-methylbutanoate <=> 3-Methyl-2-oxobutanoic acid + H2O (R04441, EC 4.2.1.9). Catalysed by dihydroxy-acid dehydratase: ilvD_1 (Mal52_03540).
(5) 3-Methyl-2-oxobutanoic acid => L-Valine. L-Valine + 2-Oxoglutarate <=> 3-Methyl-2-oxobutanoic acid + L-Glutamate (R01214, EC 2.6.1.42). Catalysed by branched-chain amino acid aminotransferase: ilvE_1 (Mal52_18950), ilvE_2 (Mal52_39650), ilvE_3 (Mal52_47530), dat (Mal52_52530).
(6) New starting compound: 2-Oxobutanoate => (S)-2-Aceto-2-hydroxybutanoate. Pyruvate + 2-Oxobutanoate <=> (S)-2-Aceto-2-hydroxybutanoate + CO2 (R08648, EC 2.2.1.6). Catalysed by acetolactate synthase I/II/III large subunit: ilvB; acetolactate synthase I/III small subunit: ilvH.
(7) (S)-2-Aceto-2-hydroxybutanoate <=> (R)-3-Hydroxy-3-methyl-2-oxopentanoate (R05069, EC 1.1.1.86). Catalysed by ketol-acid reductoisomerase: ilvC.
(8) (R)-3-Hydroxy-3-methyl-2-oxopentanoate <=> (R)-2,3-Dihydroxy-3-methylpentanoate. (R)-2,3-Dihydroxy-3-methylpentanoate + NADP+ <=> (R)-3-Hydroxy-3-methyl-2-oxopentanoate + NADPH + H+ (R05068, EC 1.1.1.86). Catalysed by ketol-acid reductoisomerase: ilvC.
(9) (R)-2,3-Dihydroxy-3-methylpentanoate => (S)-3-Methyl-2-oxopentanoic acid. (R)-2,3-Dihydroxy-3-methylpentanoate <=> (S)-3-Methyl-2-oxopentanoic acid + H2O (R05070, EC 4.2.1.9). Catalysed by dihydroxy-acid dehydratase: ilvD_1.
(10) (S)-3-Methyl-2-oxopentanoic acid => L-Isoleucine. L-Isoleucine + 2-Oxoglutarate <=> (S)-3-Methyl-2-oxopentanoic acid + L-Glutamate (R02199, EC 2.6.1.42). Catalysed by branched-chain amino acid aminotransferase: ilvE_1, ilvE_2, ilvE_3, dat.

Reaction sequence 2:
(1) 3-Methyl-2-oxobutanoic acid + Acetyl-CoA => alpha-Isopropylmalate. alpha-Isopropylmalate + CoA <=> Acetyl-CoA + 3-Methyl-2-oxobutanoic acid + H2O (R01213, EC 2.3.3.13). Catalysed by 2-isopropylmalate synthase: leuA_1 (Mal52_27350), leuA_2 (Mal52_56500).
(2) alpha-Isopropylmalate <=> (2R,3S)-3-Isopropylmalate. alpha-Isopropylmalate <=> 2-Isopropylmaleate + H2O (R03968, EC 4.2.1.33). Catalysed by 3-isopropylmalate/(R)-2-methylmalate dehydratase large subunit: leuC (Mal52_21230); 3-isopropylmalate/(R)-2-methylmalate dehydratase small subunit: leuD (Mal52_21220). Then: (2R,3S)-3-Isopropylmalate <=> 2-Isopropylmaleate + H2O (R04001, EC 4.2.1.33). Catalysed by 3-isopropylmalate/(R)-2-methylmalate dehydratase large subunit: leuC; 3-isopropylmalate/(R)-2-methylmalate dehydratase small subunit: leuD.
(3) (2R,3S)-3-Isopropylmalate => 4-Methyl-2-oxopentanoate. (2R,3S)-3-Isopropylmalate + NAD+ <=> (2S)-2-Isopropyl-3-oxosuccinate + NADH + H+ (R04426, EC 1.1.1.85). Catalysed by 3-isopropylmalate dehydrogenase: leuB (Mal52_00590). Then: 4-Methyl-2-oxopentanoate + CO2 <=> (2S)-2-Isopropyl-3-oxosuccinate (R01652). Non-enzymatic.

Reaction sequence 3 (genes listed for only part of it):
(1) Pyruvate => (R)-2-Methylmalate. Reaction R07399. No gene is listed for this step.
(2) (R)-2-Methylmalate => 2-Methylmaleate. (R)-2-Methylmalate <=> 2-Methylmaleate + H2O (R03896, EC 4.2.1.35). Catalysed by 3-isopropylmalate/(R)-2-methylmalate dehydratase large subunit: leuC; 3-isopropylmalate/(R)-2-methylmalate dehydratase small subunit: leuD.
(3) 2-Methylmaleate => D-erythro-3-Methylmalate. 2-Methylmaleate + H2O <=> D-erythro-3-Methylmalate (R03898, EC 4.2.1.35). Catalysed by 3-isopropylmalate/(R)-2-methylmalate dehydratase large subunit: leuC; 3-isopropylmalate/(R)-2-methylmalate dehydratase small subunit: leuD.
(4) D-erythro-3-Methylmalate => 2-Oxobutanoate. 2-Oxobutanoate + CO2 + NADH + H+ <=> D-erythro-3-Methylmalate + NAD+ (R00994, EC 1.1.1.85). Catalysed by 3-isopropylmalate dehydrogenase: leuB.

Further reactions:
- L-Threonine => 2-Oxobutanoate. L-Threonine <=> 2-Oxobutanoate + Ammonia (R00996, EC 4.3.1.19). Catalysed by threonine dehydratase: tdcB_1 (Mal52_05620).
- L-Leucine <=> 4-Methyl-2-oxopentanoate. L-Leucine + 2-Oxoglutarate <=> 4-Methyl-2-oxopentanoate + L-Glutamate (R01090, EC 2.6.1.42). Catalysed by branched-chain amino acid aminotransferase: ilvE_1, ilvE_2, ilvE_3, dat.

Name of this pathway: Valine, leucine and isoleucine biosynthesis - Symmachiella dynata
KEGG pathway sdyn00290
Class: Metabolism > Amino acid metabolism

Modules complete in this genome:
- Valine/isoleucine biosynthesis, pyruvate => valine / 2-oxobutanoate => isoleucine (M00019)
- Isoleucine biosynthesis, threonine => 2-oxobutanoate => isoleucine (M00570)
- Leucine biosynthesis, 2-oxoisovalerate => 2-oxoisocaproate (M00432)
